EMBL GEMs Arenibacter latericius DSM 15913: Glycine and Serine Metabolism
Organism: Arenibacter latericius DSM 15913
8 reactions and 10 genes.
The model file names no subsystems; reactions are grouped by the subsystem or pathway that their identifiers have in BiGG, VMH, KEGG or MetaCyc, so a group may be only a fragment of its pathway.

1. D-serine dehydrogenase
   Nicotinamide adenine dinucleotide phosphate + D-Serine ⇌ 2-Aminomalonate semialdehyde + H+ + Nicotinamide adenine dinucleotide phosphate - reduced  (cytosol)
   Genes: WP_034255972.1

2. L-serine dehydrogenase, EC 1.1.1.276
   Nicotinamide adenine dinucleotide phosphate + L-Serine ⇌ 2-Aminomalonate semialdehyde + H+ + Nicotinamide adenine dinucleotide phosphate - reduced  (cytosol)
   Genes: WP_034255972.1

3. Glycine hydroxymethyltransferase, reversible, EC 2.1.2.1
   L-Serine + 5,6,7,8-Tetrahydrofolate ⇌ Glycine + H2O + 5,10-Methylenetetrahydrofolate  (cytosol)
   Genes: WP_026811091.1

4. Glycine C-acetyltransferase, EC 2.3.1.37
   Acetyl-CoA + Glycine ⇌ L-2-Amino-3-oxobutanoate + Coenzyme A  (cytosol)
   Genes: WP_026808577.1 or WP_026811744.1

5. Glycerate kinase, EC 2.7.1.31
   ATP + (R)-Glycerate → D-Glycerate 2-phosphate + ADP + H+  (cytosol)
   Genes: WP_026808535.1

6. Phosphoglycerate dehydrogenase, EC 1.1.1.95
   3-Phospho-D-glycerate + Nicotinamide adenine dinucleotide → 3-Phosphohydroxypyruvate + H+ + Nicotinamide adenine dinucleotide - reduced  (cytosol)
   Genes: WP_026809781.1 or WP_026811491.1 or WP_026811560.1

7. Phosphoserine transaminase, EC 2.6.1.52
   3-Phosphohydroxypyruvate + L-Glutamate → 2-Oxoglutarate + O-Phospho-L-serine  (cytosol)
   Genes: WP_026809780.1

8. L-serine deaminase, EC 4.3.1.19
   L-Serine → Ammonium + Pyruvate  (cytosol)
   Genes: WP_026811505.1